Organism: Candidatus Syntrophocurvum alkaliphilum, genome GCF_009734445.1 (Clostridia); 21 of 21 orthologous groups of one pathway present.

- RpsA, Ribosomal protein S1 (COG0539): SYNTR_RS06145 (WP_156203696.1, 660 aa)
- RpsB, Ribosomal protein S2 (COG0052): SYNTR_RS02925 (WP_156203118.1, 232 aa)
- RpsC, Ribosomal protein S3 (COG0092): SYNTR_RS10900 (WP_156204532.1, 224 aa)
- RpsD, Ribosomal protein S4 or related protein (COG0522): SYNTR_RS11010 (WP_156204554.1, 209 aa)
- RpsE, Ribosomal protein S5 (COG0098): SYNTR_RS10955 (WP_156204543.1, 167 aa)
- RpsF, Ribosomal protein S6 (COG0360): SYNTR_RS10165 (WP_156204402.1, 100 aa)
- RpsG, Ribosomal protein S7 (COG0049): SYNTR_RS10850 (WP_156204524.1, 156 aa)
- RpsH, Ribosomal protein S8 (COG0096): SYNTR_RS10940 (WP_156204540.1, 132 aa)
- RpsI, Ribosomal protein S9 (COG0103): SYNTR_RS11050 (WP_156204561.1, 130 aa)
- RpsJ, Ribosomal protein S10 (COG0051): SYNTR_RS10865 (WP_156204526.1, 103 aa)
- RpsK, Ribosomal protein S11 (COG0100): SYNTR_RS11005 (WP_156204553.1, 131 aa)
- RpsL, Ribosomal protein S12 (COG0048): SYNTR_RS10845 (WP_156204523.1, 125 aa)
- RpsM, Ribosomal protein S13 (COG0099): SYNTR_RS11000 (WP_156204552.1, 122 aa)
- RpsN, Ribosomal protein S14 (COG0199): SYNTR_RS10935 (WP_156204539.1, 61 aa)
- RpsO, Ribosomal protein S15P/S13E (COG0184): SYNTR_RS03035 (WP_156203139.1, 89 aa)
- RpsP, Ribosomal protein S16 (COG0228): SYNTR_RS06730 (WP_156203802.1, 87 aa)
- RpsQ, Ribosomal protein S17 (COG0186): SYNTR_RS10915 (WP_156204535.1, 87 aa)
- RpsR, Ribosomal protein S18 (COG0238): SYNTR_RS10175 (WP_156204404.1, 74 aa)
- RpsS, Ribosomal protein S19 (COG0185): SYNTR_RS10890 (WP_156204530.1, 94 aa)
- RpsT, Ribosomal protein S20 (COG0268): SYNTR_RS06950 (WP_156203841.1, 89 aa)
- RpsU, Ribosomal protein S21 (COG0828): SYNTR_RS06885 (WP_156203828.1, 58 aa)

Pathway or system: Ribosome 30S subunit.
